# Solute transport > carrier-mediated transport > BART superfamily > BASS family

Organism: Arabidopsis thaliana
Source: MapMan bin assignment (PLAZA 5.0)

Solute transport > carrier-mediated transport > BART superfamily > BASS family > 2-keto acid transporter (BAT) (5):
- BAT5 (bile acid transporter 5)
- BASS2 (Sodium Bile acid symporter family)
- AT4G22840 (Sodium Bile acid symporter family)
- AT1G78560 (Sodium Bile acid symporter family)
- AT3G25410 (Sodium Bile acid symporter family)

Solute transport > carrier-mediated transport > BART superfamily > BASS family > small solute transporter (BASS) (1):
- AT3G56160 (Sodium Bile acid symporter family)

Identifier: 24.2.5.1
Parent bin: Solute transport > carrier-mediated transport > BART superfamily
Child terms with annotated genes: Solute transport > carrier-mediated transport > BART superfamily > BASS family > 2-keto acid transporter (BAT) (5); Solute transport > carrier-mediated transport > BART superfamily > BASS family > small solute transporter (BASS) (1)
